One subsystem of 1206729.4 (emmamglass/ProbioticsAndWomensHealth), a genome-scale metabolic model of Nocardia exalbida NBRC 100660: 10 reactions and 16 genes.
The model file names no subsystems; reactions are grouped by the subsystem or pathway that their identifiers have in BiGG, VMH, KEGG or MetaCyc, so a group may be only a fragment of its pathway.
Gene identifiers with a prefix, such as ntd:EGO55_02255, appear to be sequence matches in KEGG and can belong to other species.

1. (S,S)-Butane-2,3-diol:NAD+ oxidoreductase, EC 1.1.1.76
   (S,S)-2,3-Butanediol + NAD <-> NADH + H+ + ACTN  (cytosol)
   Genes: ntd:EGO55_02255 or rot:FIV09_03625 or cmb:CSW64_18790 or apra:G3A50_09645 or dbr:Deba_1113

2. Acetoin:NAD+ oxidoreductase, EC 1.1.1.-, 1.1.1.304, 1.1.1.5
   ACTN + NAD <-> DTYL + NADH + H+  (cytosol)
   Genes: ntd:EGO55_02255 or rot:FIV09_03625 or cmb:CSW64_18790 or apra:G3A50_09645 or dbr:Deba_1113

3. (R)-Acetoin:NAD+ oxidoreductase, EC 1.1.1.303
   (-)-acetoin + NAD <-> NADH + H+ + DTYL  (cytosol)
   Genes: mhyd:GTQ55_06805 or apra:G3A50_09645

4. (R,R)-Butane-2,3-diol:NAD+ oxidoreductase, EC 1.1.1.4
   BDOH + NAD <-> NADH + H+ + ACTN  (cytosol)
   Genes: mhyd:GTQ55_06805 or apra:G3A50_09645

5. (E)-Glutaconate CoA-transferase, EC 2.8.3.12
   (S)-2-Hydroxyglutarate + Acetyl-CoA <-> 2-Hydroxyglutaryl-CoA + Acetate  (cytosol)
   Genes: thu:AC731_008505 or nbr:O3I_002825

6. RXN-8889, EC 2.8.3.-
   4-Hydroxybutanoate + Acetyl-CoA <-> 4-Hydroxybutyryl-CoA + Acetate  (cytosol)
   Genes: actw:F7P10_38455 or arf:AR1Y2_2846

7. (R)-Malate:NAD+ oxidoreductase (decarboxylating), EC 1.1.1.83
   D-Malate + NAD <-> NADH + CO2 + Pyruvate  (cytosol)
   Genes: ntp:CRH09_25825

8. butanal dehydrogenase, EC 1.2.1.10, 1.2.1.57, 1.2.1.87
   Butanal + NAD + CoA <-> NADH + H+ + Butyryl-CoA  (cytosol)
   Genes: nfa:NFA_4660 or rop:ROP_pROB02-02250

9. Maleate cis-trans-isomerase, EC 5.2.1.1
   Maleate <-> Fumarate  (cytosol)
   Genes: svi:Svir_30140 or nbr:O3I_030465

10. Acetoacetate:CoA ligase (AMP-forming), EC 6.2.1.16
   ATP + CoA + Acetoacetate -> PPi + AMP + H+ + Acetoacetyl-CoA  (cytosol)
   Genes: nfa:NFA_50420

Subsystem: Butanoate metabolism